Organism: Periophthalmus magnuspinnatus. Proteins placed by automatic annotation (unreviewed entries).

Member: tRNA (guanine(46)-N(7))-methyltransferase (EC 2.1.1.33). Genes: METTL1 (A0A3B4B5L8)
  guanosine(46) in tRNA + S-adenosyl-L-methionine = N(7)-methylguanosine(46) in tRNA + S-adenosyl-L-homocysteine [RHEA:42708]

Pathway: N(7)-methylguanine-tRNA biosynthesis (trna modification) in Periophthalmus magnuspinnatus.
